Organism: Rattus norvegicus (translated from human by orthology)

Regulation collected from pathway and interaction resources:
1. E2f4 regulates transcription of [this gene product] [HTRIdb; PMID 17531812]

Target: Lypd1
Identifier: Q66H42
Protein name: Ly6/PLAUR domain-containing protein 1